Tetrahydrofolate interconversion in Aeromonas hydrophila subsp. hydrophila ATCC 7966

Class: One-carbon metabolism. Proteins placed by automatic annotation (unreviewed entries).

Member: methylenetetrahydrofolate reductase (NADH) (EC 1.5.1.54); methylenetetrahydrofolate reductase [NAD(P)H] (EC 1.5.1.20). Genes: metF (AHA_3949, A0KQ32)
  (6S)-5-methyl-5,6,7,8-tetrahydrofolate + NAD(+) = (6R)-5,10-methylene-5,6,7,8-tetrahydrofolate + NADH + H(+) [RHEA:19821]
